Organism: Mus musculus
Source: Rat Genome Database disease ontology annotations
Evidence codes: ISO sequence orthology

Genes annotated directly (1):
- Mir21a (microRNA 21a): treatment, ISO PMID:30203914

Disease: Atrial Remodeling
Long-term changes in the electrophysiological parameters and/or anatomical structures of the HEART ATRIA that result from prolonged changes in atrial rate, often associated with ATRIAL FIBRILLATION or long periods of intense EXERCISE.
Identifier: DOID:9002312
Synonyms: Atrial Cardiac Remodeling; Atrial Myocardial Remodeling; Atrium Remodeling; Electrical Remodeling
Parent terms: is a Pathologic Processes; is a Anatomical Pathological Conditions
